RNA processing > RNA modification > thiolation > CTU1-URM1 pathway > adenylyltransferase (CNX5)
Oryza sativa Kitaake, MapMan bin assignment (PLAZA 5.0)

Identifier: 16.5.5.1.3
Parent bin: RNA processing > RNA modification > thiolation > CTU1-URM1 pathway

Genes assigned to this bin (2):
- OsKitaake02g191200
- OsKitaake02g373300
